Organism: Liquorilactobacillus mali KCTC 3596 = DSM 20444. Proteins placed by automatic annotation (unreviewed entries).

Sub-pathway: UDP from UMP (UMPK route)
Step 1 of 1: UMP kinase (EC 2.7.4.22). Genes: pyrH (FD00_GL001826, J1F268)
  UMP + ATP = UDP + ADP [RHEA:24400]

Sub-pathway: CTP from UDP
Step 2 of 2: CTP synthase (glutamine hydrolyzing) (EC 6.3.4.2). Genes: pyrG (FD00_GL000593, J1F5Q5)
  UTP + L-glutamine + ATP + H2O = CTP + L-glutamate + ADP + phosphate + 2 H(+) [RHEA:26426]
  L-glutamine + H2O = L-glutamate + NH4(+) [RHEA:15889]
  UTP + NH4(+) + ATP = CTP + ADP + phosphate + 2 H(+) [RHEA:16597]

Pathway: CTP biosynthesis via de novo pathway (pyrimidine metabolism) in Liquorilactobacillus mali KCTC 3596 = DSM 20444.
